Organism: Altericroceibacterium indicum. Proteins placed by automatic annotation (unreviewed entries).

Sub-pathway: chorismate from D-erythrose 4-phosphate and phosphoenolpyruvate
Step 2 of 7: 3-dehydroquinate synthase (EC 4.2.3.4). Genes: aroB (GRI39_05475, A0A845A904)
  7-phospho-2-dehydro-3-deoxy-D-arabino-heptonate = 3-dehydroquinate + phosphate [RHEA:21968]
Step 3 of 7: 3-dehydroquinate dehydratase (EC 4.2.1.10). Genes: aroQ (GRI39_00785, A0A845A707)
  3-dehydroquinate = 3-dehydroshikimate + H2O [RHEA:21096]
Step 4 of 7: shikimate dehydrogenase (NADP(+)) (EC 1.1.1.25). Genes: aroE (GRI39_10490, A0A845AD48)
  shikimate + NADP(+) = 3-dehydroshikimate + NADPH + H(+) [RHEA:17737]
Step 5 of 7: shikimate kinase (EC 2.7.1.71). Genes: aroK (GRI39_05470, A0A845A5N1)
  shikimate + ATP = 3-phosphoshikimate + ADP + H(+) [RHEA:13121]
Step 6 of 7: 3-phosphoshikimate 1-carboxyvinyltransferase (EC 2.5.1.19). Genes: aroA (GRI39_02380, A0A845A6K4)
  3-phosphoshikimate + phosphoenolpyruvate = 5-O-(1-carboxyvinyl)-3-phosphoshikimate + phosphate [RHEA:21256]
Step 7 of 7: chorismate synthase (EC 4.2.3.5). Genes: aroC (GRI39_11445, A0A845A8T3)
  5-O-(1-carboxyvinyl)-3-phosphoshikimate = chorismate + phosphate [RHEA:21020]

Pathway: chorismate biosynthesis (metabolic intermediate biosynthesis) in Altericroceibacterium indicum.
